Cell division > meiotic recombination > meiotic crossover > FANCM-MHF DNA remodeling complex > component MHF1
Spirodela polyrhiza, MapMan bin assignment (MapMan store resource 545)

Identifier: 13.3.5.4.2
Parent bin: Cell division > meiotic recombination > meiotic crossover > FANCM-MHF DNA remodeling complex

Genes assigned to this bin (1):
- spipo7g0050000
